Hypericibacter-adhaerens (paromita98/RECONSTRUCTION-OF-GENOME-SCALE-METABOLIC-MODEL): TYR-DEG-4HPAC
Organism: Hypericibacter adhaerens
21 reactions and 18 genes.

reaction | equation | compartment | EC | gene rule | PMID
L-tyrosine carboxy-lyase (tyramine-forming) | H+ + L-Tyrosine → CO2 + Tyramine | cytosol | 4.1.1.28, 4.1.1.25 | - | -
Tyramine:oxygen oxidoreductase(deaminating)(flavin-containing) | H2O + O2 + Tyramine → H2O2 + NH3 + 4-Hydroxyphenylacetaldehyde | cytosol | 1.4.3.4, 1.4.3.9 | - | -
4-Hydroxyphenylacetaldehyde:NAD+ oxidoreductase | H2O + NAD + 4-Hydroxyphenylacetaldehyde ⇌ 2 H+ + NADH + 4-Hydroxyphenylacetate | cytosol | 1.2.1.29 | NZ_CP042582_1_1089414_1090832 or NZ_CP042582_1_1991479_1992948 or NZ_CP042582_1_2425892_2427355 or NZ_CP042582_1_2951513_2950020 or NZ_CP042582_1_2965602_2967047 or NZ_CP042582_1_3060313_3058838 or NZ_CP042582_1_3361473_3360076 or NZ_CP042582_1_4032050_4030602 or NZ_CP042582_1_4076570_4075095 or NZ_CP042582_1_4664084_4662636 or NZ_CP042582_1_5062143_5063585 or NZ_CP042582_1_5118414_5119880 or NZ_CP042582_1_5321976_5320555 or NZ_CP042582_1_5355824_5357293 or NZ_CP042582_1_714581_713151 or NZ_CP042582_1_716219_714801 or NZ_CP042582_1_722200_720722 or NZ_CP042582_1_957143_958567 | -
3,4-Dihydroxy-L-phenylalanine carboxy-lyase | H+ + L-Dopa → CO2 + Dopamine | cytosol | 4.1.1.28, 4.1.1.25 | - | -
4-(2-Aminoethyl)-1,2-benzenediol:oxygen oxidoreductase(deaminating)(flavin-containing) | H2O + O2 + Dopamine → H2O2 + NH3 + Protocatechuatealdehyde | cytosol | 1.4.3.4, 1.4.3.9 | - | -
Tryptamine:oxygen oxidoreductase(deaminating)(flavin-containing) | H2O + O2 + Tryptamine → H2O2 + NH3 + Indoleacetaldehyde | cytosol | 1.4.3.4, 1.4.3.9 | - | -
Aminoacetone:oxygen oxidoreductase(deaminating)(flavin-containing) | H2O + O2 + Aminoacetone → H2O2 + NH3 + 2-Oxopropanal | cytosol | 1.4.3.4, 1.4.3.9 | - | -
4-[(1R)-2-Amino-1-hydroxyethyl]-1,2-benzenediol:oxygen oxidoreductase(deaminating)(flavin-containing) | H2O + O2 + Arterenol → H2O2 + NH3 + 3,4-Dihydroxymandelaldehyde | cytosol | 1.4.3.4, 1.4.3.9 | - | -
Phenethylamine:oxygen oxidoreductase (deaminating) | H2O + O2 + Phenethylamine → H2O2 + NH3 + alpha-Tolualdehyde | cytosol | 1.4.3.4, 1.4.3.9 | - | -
5-Hydroxytryptamine:oxygen oxidoreductase(deaminating)(flavin-containing) | H2O + O2 + Serotonin → H2O2 + NH3 + 5-Hydroxyindoleacetaldehyde | cytosol | 1.4.3.4, 1.4.3.9 | - | -
4-[(1R)-1-Hydroxy-2-(methylamino)ethyl]-1,2-benzenediol:oxygen oxidoreductase(deaminating)(flavin-containing) | H2O + O2 + L-Adrenaline → H2O2 + Methanamine + 3,4-Dihydroxymandelaldehyde | cytosol | 1.4.3.4, 1.4.3.9 | - | -
N-Acetylputrescine:oxygen oxidoreductase(deaminating)(flavin-containing) | H2O + O2 + N-Acetylputrescine → H2O2 + NH3 + N4-Acetylaminobutanal | cytosol | 1.4.3.4, 1.4.3.9 | - | -
N-Methylhistamine:oxygen oxidoreductase (deaminating) (copper-containing) | H2O + O2 + 3-Methylhistamine → H2O2 + NH3 + Methylimidazoleacetaldehyde | cytosol | 1.4.3.4, 1.4.3.9 | - | -
3-Methoxytyramine:oxygen oxidoreductase (deaminating) (copper-containing) | H2O + O2 + 3-Methoxytyramine → H2O2 + NH3 + 3-Methoxy-4-hydroxyphenylacetaldehyde | cytosol | 1.4.3.4, 1.4.3.9 | - | -
L-Normetanephrine:oxygen oxidoreductase (deaminating) (copper-containing) | H2O + O2 + L-Normetanephrine → H2O2 + NH3 + 3-Methoxy-4-hydroxyphenylglycolaldehyde | cytosol | 1.4.3.4, 1.4.3.9 | - | -
L-Metanephrine:oxygen oxidoreductase (deaminating) (flavin-containing) | H2O + O2 + L-Metanephrine → H2O2 + Methanamine + 3-Methoxy-4-hydroxyphenylglycolaldehyde | cytosol | 1.4.3.4, 1.4.3.9 | - | -
3-Hydroxykynurenamine:oxygen oxidoreductase(deaminating)(flavin-containing) | O2 + 3-Hydroxykynurenamine → H2O2 + NH3 + Quinoline-4,8-diol | cytosol | 1.4.3.4, 1.4.3.9 | - | -
5-Hydroxykynurenamine:oxygen oxidoreductase(deaminating)(flavin-containing) | O2 + 5-Hydroxykynurenamine → H2O2 + NH3 + Quinoline-4,6-diol | cytosol | 1.4.3.4, 1.4.3.9 | - | -
didemethylcitalopram:oxygen oxidoreductase(deaminating)(flavin-containing) | H2O + O2 + Didemethylcitalopram → H2O2 + NH3 + Citalopram aldehyde | cytosol | 1.4.3.4, 1.4.3.9 | - | -
Citalopram:oxygen oxidoreductase(deaminating)(flavin-containing) | H2O + O2 + Citalopram → H2O2 + (CH3)2NH + Citalopram aldehyde | cytosol | 1.4.3.4, 1.4.3.9 | - | -
Demethylcitalopram:oxygen oxidoreductase(deaminating)(flavin-containing) | H2O + O2 + Demethylcitalopram → H2O2 + Methanamine + Citalopram aldehyde | cytosol | 1.4.3.4, 1.4.3.9 | - | -